# Novobiocin biosynthesis - Caloranaerobacter azorensis
KEGG pathway cazo00401
Organism: Caloranaerobacter azorensis (Prokaryotes > Bacteria > other Bacillota > Caloranaerobacter)
Derived from the reference map by orthology, which does not show that the pathway is active here.
Class: Metabolism > Biosynthesis of other secondary metabolites

Reactions:
L-Tyrosine <=> 3-(4-Hydroxyphenyl)pyruvate. L-Tyrosine + 2-Oxoglutarate <=> 3-(4-Hydroxyphenyl)pyruvate + L-Glutamate (R00734, EC 2.6.1.1, 2.6.1.9). Catalysed by aspartate aminotransferase: G3A45_01290, G3A45_01675, G3A45_09330; histidinol-phosphate aminotransferase: G3A45_07710.
